One subsystem of EMBL GEMs Acidibacillus ferrooxidans SLC66, a genome-scale metabolic model of Acidibacillus ferrooxidans SLC66: 52 reactions and 2 genes.
The model file names no subsystems; reactions are grouped by the subsystem or pathway that their identifiers have in BiGG, VMH, KEGG or MetaCyc, so a group may be only a fragment of its pathway.

reaction | equation | compartment | EC | gene rule | PMID
LalaDgluMdap (tripeptide) transport via diffusion (extracellular to periplasm) | L-alanine-D-glutamate-meso-2,6-diaminoheptanedioate [extracellular space] <=> L-alanine-D-glutamate-meso-2,6-diaminoheptanedioate [periplasm] | several | - | - | -
LalaDgluMdapDala (pentapeptide) transport via diffusion (extracellular to periplasm) | L-alanine-D-glutamate-meso-2,6-diaminoheptanedioate-D-alanine [extracellular space] <=> L-alanine-D-glutamate-meso-2,6-diaminoheptanedioate-D-alanine [periplasm] | several | - | - | -
Acetate transport via diffusion (extracellular to periplasm) | Acetate [extracellular space] <=> Acetate [periplasm] | several | - | WP_067561057.1 | -
GlcNAc-anhMurNAc transport via diffusion (extracellular to periplasm) | N-Acetyl-D-glucosamine(anhydrous)N-Acetylmuramic acid [extracellular space] <=> N-Acetyl-D-glucosamine(anhydrous)N-Acetylmuramic acid [periplasm] | several | - | - | -
Butyrate transport via diffusion (extracellular to periplasm) | Butyrate (n-C4:0) [extracellular space] <=> Butyrate (n-C4:0) [periplasm] | several | - | WP_067561057.1 | -
Calcium (Ca+2) transport via diffusion (extracellular to periplasm) | Calcium [extracellular space] <=> Calcium [periplasm] | several | 3.6.3.8 | WP_067561057.1 | -
Cadmium (Cd+2) transport via diffusion (extracellular to periplasm) | Cadmium [extracellular space] <=> Cadmium [periplasm] | several | - | WP_067561057.1 | -
L-Cysteinylglycine transport via diffusion (extracellular to periplasm) | Cys-Gly [extracellular space] <=> Cys-Gly [periplasm] | several | - | - | -
Chloride (Cl-1) transport via diffusion (extracellular to periplasm) | Chloride [extracellular space] <=> Chloride [periplasm] | several | - | WP_067561057.1 | -
CO2 transport via diffusion (extracellular to periplasm) | CO2 [extracellular space] <=> CO2 [periplasm] | several | - | WP_067561057.1 | -
Cobalt (Co+2) transport via diffusion (extracellular to periplasm) | Co2+ [extracellular space] <=> Co2+ [periplasm] | several | - | WP_067561057.1 | -
Copper (Cu+2) transport via diffusion (extracellular to periplasm) | Cu2+ [extracellular space] <=> Cu2+ [periplasm] | several | - | WP_067561057.1 | -
Copper (Cu+1) transport via diffusion (extracellular to periplasm) | Cu+ [extracellular space] <=> Cu+ [periplasm] | several | - | WP_067561057.1 | -
D-Alanine transport via diffusion (extracellular to periplasm) | D-Alanine [extracellular space] <=> D-Alanine [periplasm] | several | - | - | -
D-arabinose transport via diffusion (extracellular to periplasm) | D Arabinose [extracellular space] <=> D Arabinose [periplasm] | several | - | WP_067560886.1 | -
Decanoate transport via diffusion (extracellular to periplasm) | Decanoate (n-C10:0) [extracellular space] <=> Decanoate (n-C10:0) [periplasm] | several | - | - | -
D-lactate transport via diffusion (extracellular to periplasm) | D-Lactate [extracellular space] <=> D-Lactate [periplasm] | several | - | - | -
Ethanol transport via diffusion (extracellular to periplasm) | Ethanol [extracellular space] <=> Ethanol [periplasm] | several | - | WP_067561057.1 | -
Iron (II) transport via diffusion (extracellular to periplasm) | Fe2+ [extracellular space] <=> Fe2+ [periplasm] | several | - | WP_067561057.1 | -
Iron (III) transport via diffusion (extracellular to periplasm) | Fe3+ [extracellular space] <=> Fe3+ [periplasm] | several | - | WP_067561057.1 | -
Formate transport via diffusion (extracellular to periplasm) | Formate [extracellular space] <=> Formate [periplasm] | several | - | WP_067561057.1 | -
D-glucuronat transport via diffusion (extracellular to periplasm) | D-Glucuronate [extracellular space] <=> D-Glucuronate [periplasm] | several | - | WP_067561057.1 | -
Glycerol transport via diffusion (extracellular to periplasm) | Glycerol [extracellular space] <=> Glycerol [periplasm] | several | - | WP_067561057.1 | -
H2O transport via diffusion (extracellular to periplasm) | H2O [extracellular space] <=> H2O [periplasm] | several | - | WP_067561057.1 (can also be spontaneous) | -
Hydrogen transport via diffusion (extracellular to periplasm) | H2 [extracellular space] <=> H2 [periplasm] | several | - | WP_067561057.1 | -
Proton transport via diffusion (extracellular to periplasm) | H+ [extracellular space] <=> H+ [periplasm] | several | - | WP_067561057.1 | -
Hexanoate transport via diffusion (extracellular to periplasm) | Hexanoate (n-C6:0) [extracellular space] <=> Hexanoate (n-C6:0) [periplasm] | several | - | - | -
Hypoxanthine transport via diffusion (extracellular to periplasm) | Hypoxanthine [extracellular space] <=> Hypoxanthine [periplasm] | several | - | WP_067561057.1 | -
L-isoleucine transport via diffusion (extracellular to periplasm) | L-Isoleucine [extracellular space] <=> L-Isoleucine [periplasm] | several | - | WP_067561057.1 | -
Potassium transport via diffusion (extracellular to periplasm) | Potassium [extracellular space] <=> Potassium [periplasm] | several | - | WP_067561057.1 | -
L-leucine transport via diffusion (extracellular to periplasm) | L-Leucine [extracellular space] <=> L-Leucine [periplasm] | several | - | WP_067561057.1 | -
L-lactate transport via diffusion (extracellular to periplasm) | L-Lactate [extracellular space] <=> L-Lactate [periplasm] | several | - | - | -
Methanol transport via diffusion (extracellular to periplasm) | Methanol [extracellular space] <=> Methanol [periplasm] | several | - | WP_067561057.1 | -
Magnesium (Mg+2) transport via diffusion (extracellular to periplasm) | Magnesium [extracellular space] <=> Magnesium [periplasm] | several | - | WP_067561057.1 | -
Manganese (Mn+2) transport via diffusion (extracellular to periplasm) | Mn2+ [extracellular space] <=> Mn2+ [periplasm] | several | - | WP_067561057.1 | -
Sodium transport via diffusion (extracellular to periplasm) | Sodium [extracellular space] <=> Sodium [periplasm] | several | - | WP_067561057.1 | -
Ammonia transport via diffusion (extracellular to periplasm) | Ammonium [extracellular space] <=> Ammonium [periplasm] | several | - | WP_067561057.1 (can also be spontaneous) | -
Nickel transport via diffusion (extracellular to periplasm) | Nickel [extracellular space] <=> Nickel [periplasm] | several | - | WP_067561057.1 | -
Nitrite transport via diffusion (extracellular to periplasm) | Nitrite [extracellular space] <=> Nitrite [periplasm] | several | - | WP_067561057.1 | -
Nitrate transport via diffusion (extracellular to periplasm) | Nitrate [extracellular space] <=> Nitrate [periplasm] | several | - | WP_067561057.1 | -
Octanoate transport via diffusion (extracellular to periplasm) | Octanoate (n-C8:0) [extracellular space] <=> Octanoate (n-C8:0) [periplasm] | several | - | - | -
Phosphate transport via diffusion (extracellular to periplasm) | Phosphate [extracellular space] <=> Phosphate [periplasm] | several | - | WP_067561057.1 | -
Propionate transport via diffusion | Propionate (n-C3:0) [extracellular space] <=> Propionate (n-C3:0) [periplasm] | several | - | WP_067561057.1 | -
L-Prolinylglycine transport via diffusion (extracellular to periplasm) | L-Prolinylglycine [extracellular space] <=> L-Prolinylglycine [periplasm] | several | - | - | -
Putrescine transport via diffusion (extracellular to periplasm) | Putrescine [extracellular space] <=> Putrescine [periplasm] | several | - | - | -
Pyruvate transport via diffusion (extracellular to periplasm) | Pyruvate [extracellular space] <=> Pyruvate [periplasm] | several | - | WP_067561057.1 | -
Raffinose transport transport via diffusion extracellular to periplasm | Raffinose [extracellular space] <=> Raffinose [periplasm] | several | - | WP_067560886.1 | -
Ribose transport via diffusion (extracellular to periplasm) | D-Ribose [extracellular space] <=> D-Ribose [periplasm] | several | - | - | -
Sulfate transport via diffusion (extracellular to periplasm) | Sulfate [extracellular space] <=> Sulfate [periplasm] | several | - | WP_067561057.1 | -
Thiosulfate transport via diffusion (extracellular to periplasm) | Thiosulfate [extracellular space] <=> Thiosulfate [periplasm] | several | - | WP_067561057.1 | -
L-valine transport via diffusion (extracellular to periplasm) | L-Valine [extracellular space] <=> L-Valine [periplasm] | several | - | WP_067561057.1 | -
Zinc (Zn+2) transport via diffusion (extracellular to periplasm) | Zinc [extracellular space] <=> Zinc [periplasm] | several | - | WP_067561057.1 | -

Genes: WP_067561057.1, WP_067560886.1

Subsystem: Transport, Outer Membrane Porin